Organism: Pseudoalteromonas porphyrae. Proteins placed by automatic annotation (unreviewed entries).

Sub-pathway: CTP from cytidine
Step 1 of 3: uridine/cytidine kinase (EC 2.7.1.48). Genes: ADS77_01110 (A0A0N0M1S3)
  cytidine + ATP = CMP + ADP + H(+) [RHEA:24674]
  uridine + ATP = UMP + ADP + H(+) [RHEA:16825]

Pathway: CTP biosynthesis via salvage pathway (pyrimidine metabolism) in Pseudoalteromonas porphyrae.
